# Nitrotoluene degradation - Arcobacter venerupis
KEGG pathway avp00633
Organism: Arcobacter venerupis (Prokaryotes > Bacteria > Campylobacterota > Arcobacter)
Projected from a reference pathway through KEGG orthologs, so not all of it need apply to this organism.
Class: Metabolism > Xenobiotics biodegradation and metabolism

Reactions:
  2,4-Diamino-6-nitrotoluene <=> 2,4-Diamino-6-hydroxylaminotoluene (R08034, EC 1.12.99.6, 1.2.7.1). Catalysed by pyruvate ferredoxin oxidoreductase alpha subunit: porA (AVENP_0235); pyruvate ferredoxin oxidoreductase beta subunit: porB (AVENP_0234); pyruvate ferredoxin oxidoreductase delta subunit: porD (AVENP_0236); pyruvate ferredoxin oxidoreductase gamma subunit: porG (AVENP_0237); uptake hydrogenase small subunit: AVENP_1242.

Compounds on the reference map, across all species:
4-Cresol; (S)-Methylmalonate semialdehyde; 2,4-Dinitrotoluene; 2,4-Diaminotoluene; Trinitrotoluene; 4-Hydroxylamino-2,6-dinitrotoluene; 2-Hydroxylamino-4,6-dinitrotoluene; 4-Amino-2,6-dinitrotoluene; 2-Amino-4,6-dinitrotoluene; 2,4-Diamino-6-nitrotoluene; 2,6-Diamino-4-nitrotoluene; 2-Amino-4-nitrotoluene; 2,4-Diamino-6-hydroxylaminotoluene; 2,4,6-Triaminotoluene; 2,4,6-Trihydroxytoluene; 2,4-Dihydroxylamino-6-nitrotoluene; 4-Amino-2-hydroxylamino-6-nitrotoluene; 4,4',6,6'-Tetranitro-2,2'-azoxytoluene; 2,4',6,6'-Tetranitro-2',4-azoxytoluene; 2,2',6,6'-Tetranitro-4,4'-azoxytoluene; 2-Amino-5-hydroxyl-4-hydroxylamino-6-nitrotoluene; 4-Acetamido-2-amino-6-nitrotoluene; 4-Methyl-5-nitrocatechol; 2-Hydroxy-5-methylquinone; 2,4,5-Trihydroxytoluene; cis,cis-2,4-Dihydroxy-5-methyl-6-oxo-2,4-hexadienoate; 4-Amino-2-nitrotoluene

Related pathways:
  Valine, leucine and isoleucine degradation
